Transport in Methanocaldococcus bathoardescens
Subsystem of KBase model GCF_000739065.1, a genome-scale metabolic model of Methanocaldococcus bathoardescens. It holds 36 reactions and 15 genes.
The model file names no subsystems; reactions are grouped by the subsystem or pathway that their identifiers have in BiGG, VMH, KEGG or MetaCyc, so a group may be only a fragment of its pathway.

reaction | equation | compartment | EC | gene rule | PMID
rxn05542_c0: oligopeptide-transporting ATPase | H2O [cytosol] + ATP [cytosol] + L-alanylglycine [extracellular space] => ADP [cytosol] + Phosphate [cytosol] + H+ [cytosol] + L-alanylglycine [cytosol] | several | 3.6.3.23, 3.A.1.5.- | JH146_RS01355 | -
rxn05545_c0: Dipeptide transport via ABC system (ala-thr) | H2O [cytosol] + ATP [cytosol] + ala-L-Thr-L [extracellular space] => ADP [cytosol] + Phosphate [cytosol] + H+ [cytosol] + ala-L-Thr-L [cytosol] | several | 3.A.1.5.- | JH146_RS01355 | -
rxn11268_c0: phosphate ABC transporter permease protein | PPi [cytosol] + H+ [cytosol] => PPi [extracellular space] + H+ [extracellular space] | several | - | JH146_RS04335 | -
rxn05541_c0: Dipeptide transport via ABC system (ala-glu) | H2O [cytosol] + ATP [cytosol] + ala-L-glu-L [extracellular space] => ADP [cytosol] + Phosphate [cytosol] + H+ [cytosol] + ala-L-glu-L [cytosol] | several | 3.A.1.5.- | JH146_RS01355 | -
rxn05539_c0: oligopeptide-transporting ATPase | H2O [cytosol] + ATP [cytosol] + Cys-Gly [extracellular space] => ADP [cytosol] + Phosphate [cytosol] + H+ [cytosol] + Cys-Gly [cytosol] | several | 3.6.3.23, 3.A.1.5.- | JH146_RS01355 | -
rxn05466_c0: Ammonia transport via diffusion | NH3 [extracellular space] <=> NH3 [cytosol] | several | - | JH146_RS01300 | -
rxn05535_c0: oligopeptide-transporting ATPase | H2O [cytosol] + ATP [cytosol] + Gly-Met [extracellular space] => ADP [cytosol] + Phosphate [cytosol] + H+ [cytosol] + Gly-Met [cytosol] | several | 3.6.3.23, 3.A.1.5.- | JH146_RS01355 | -
rxn05533_c0: oligopeptide-transporting ATPase | H2O [cytosol] + ATP [cytosol] + ala-L-asp-L [extracellular space] => ADP [cytosol] + Phosphate [cytosol] + H+ [cytosol] + ala-L-asp-L [cytosol] | several | 3.6.3.23, 3.A.1.5.- | JH146_RS01355 | -
rxn12850_c0: Gly-Phe ABC transporters | H2O [cytosol] + ATP [cytosol] + Gly-Phe [extracellular space] => ADP [cytosol] + Phosphate [cytosol] + H+ [cytosol] + Gly-Phe [cytosol] | several | 3.A.1.5.- | JH146_RS01355 | -
rxn12848_c0: Gly-Cys ABC transporters | H2O [cytosol] + ATP [cytosol] + Gly-Cys [extracellular space] => ADP [cytosol] + Phosphate [cytosol] + H+ [cytosol] + Gly-Cys [cytosol] | several | 3.A.1.5.- | JH146_RS01355 | -
rxn05547_c0: oligopeptide-transporting ATPase | H2O [cytosol] + ATP [cytosol] + Gly-Gln [extracellular space] => ADP [cytosol] + Phosphate [cytosol] + H+ [cytosol] + Gly-Gln [cytosol] | several | 3.6.3.23, 3.A.1.5.- | JH146_RS01355 | -
rxn05515_c0: ATP phosphohydrolase (vitamin B12-importing) | H2O [cytosol] + ATP [cytosol] + Vitamin B12r [extracellular space] => ADP [cytosol] + Phosphate [cytosol] + H+ [cytosol] + Vitamin B12r [cytosol] | several | 3.6.3.33 | JH146_RS01990 and JH146_RS01985 and JH146_RS01975 and JH146_RS01995 and JH146_RS01955 | -
rxn05312_c0: Inorganic phosphate transporter | Phosphate [cytosol] + H+ [cytosol] => Phosphate [extracellular space] + H+ [extracellular space] | several | 2.A.20.-.- | JH146_RS04335 | -
rxn12851_c0: Gly-Try ABC transporters | H2O [cytosol] + ATP [cytosol] + Gly-Tyr [extracellular space] => ADP [cytosol] + Phosphate [cytosol] + H+ [cytosol] + Gly-Tyr [cytosol] | several | 3.A.1.5.- | JH146_RS01355 | -
rxn05209_c0: Proton sodium antiport | H+ [cytosol] + Na+ [extracellular space] <=> H+ [extracellular space] + Na+ [cytosol] | several | - | (JH146_RS02290 and JH146_RS02665 and JH146_RS01845) or (JH146_RS02290 and JH146_RS02665 and JH146_RS01845) | -
rxn10474_c0: cobalt transport in/out via permease (no H+) | Co2+ [cytosol] <=> Co2+ [extracellular space] | several | - | corA | -
rxn10473_c0: chlorideion transport out via diffusion | Cl- [cytosol] <=> Cl- [extracellular space] | several | - | JH146_RS04490 | -
rxn05544_c0: oligopeptide-transporting ATPase | H2O [cytosol] + ATP [cytosol] + Ala-Leu [extracellular space] => ADP [cytosol] + Phosphate [cytosol] + H+ [cytosol] + Ala-Leu [cytosol] | several | 3.6.3.23, 3.A.1.5.- | JH146_RS01355 | -
rxn05171_c0: nitrate-transporting ATPase | H2O [cytosol] + ATP [cytosol] + Nitrate [extracellular space] => ADP [cytosol] + Phosphate [cytosol] + H+ [cytosol] + Nitrate [cytosol] | several | 3.6.3.26, 7.3.2.e | JH146_RS03380 | -
rxn05537_c0: oligopeptide-transporting ATPase | H2O [cytosol] + ATP [cytosol] + gly-asp-L [extracellular space] => ADP [cytosol] + Phosphate [cytosol] + H+ [cytosol] + gly-asp-L [cytosol] | several | 3.6.3.23 | JH146_RS01355 | -
rxn05201_c0: Hypoxanthine ion-coupled transport | H+ [extracellular space] + HYXN [extracellular space] <=> H+ [cytosol] + HYXN [cytosol] | several | - | JH146_RS06730 | -
rxn05538_c0: Dipeptide transport via ABC system (gly-pro-L) | H2O [cytosol] + ATP [cytosol] + gly-pro-L [extracellular space] => ADP [cytosol] + Phosphate [cytosol] + H+ [cytosol] + gly-pro-L [cytosol] | several | 3.A.1.5.- | JH146_RS01355 | -
rxn12849_c0: Gly-Leu ABC transporters | H2O [cytosol] + ATP [cytosol] + Gly-Leu [extracellular space] => ADP [cytosol] + Phosphate [cytosol] + H+ [cytosol] + Gly-Leu [cytosol] | several | 3.A.1.5.- | JH146_RS01355 | -
rxn05468_c0: O2 transport via diffusion | O2 [extracellular space] <=> O2 [cytosol] | several | - | - | -
rxn05187_c0: Vitamin ABC transport | H2O [cytosol] + ATP [cytosol] + Vitamin B12 [extracellular space] => ADP [cytosol] + Phosphate [cytosol] + H+ [cytosol] + Vitamin B12 [cytosol] | several | - | JH146_RS01990 and JH146_RS01985 and JH146_RS01975 and JH146_RS01995 and JH146_RS01955 | -
rxn05534_c0: Dipeptide transport via ABC system (gly-glu) | H2O [cytosol] + ATP [cytosol] + gly-glu-L [extracellular space] => ADP [cytosol] + Phosphate [cytosol] + H+ [cytosol] + gly-glu-L [cytosol] | several | - | JH146_RS01355 | -
rxn05540_c0: oligopeptide-transporting ATPase | H2O [cytosol] + ATP [cytosol] + Ala-Gln [extracellular space] => ADP [cytosol] + Phosphate [cytosol] + H+ [cytosol] + Ala-Gln [cytosol] | several | 3.6.3.23, 3.A.1.5.- | JH146_RS01355 | -
rxn05536_c0: Dipeptide transport via ABC system (met-ala) | H2O [cytosol] + ATP [cytosol] + met-L-ala-L [extracellular space] => ADP [cytosol] + Phosphate [cytosol] + H+ [cytosol] + met-L-ala-L [cytosol] | several | 3.A.1.5.- | JH146_RS01355 | -
rxn05546_c0: Dipeptide transport via ABC system (gly-asn) | H2O [cytosol] + ATP [cytosol] + gly-asn-L [extracellular space] => ADP [cytosol] + Phosphate [cytosol] + H+ [cytosol] + gly-asn-L [cytosol] | several | 3.A.1.5.- | JH146_RS01355 | -
rxn05543_c0: oligopeptide-transporting ATPase | H2O [cytosol] + ATP [cytosol] + Ala-His [extracellular space] => ADP [cytosol] + Phosphate [cytosol] + H+ [cytosol] + Ala-His [cytosol] | several | 3.6.3.23, 3.A.1.5.- | JH146_RS01355 | -
rxn05467_c0: CO2 transporter via diffusion | CO2 [extracellular space] <=> CO2 [cytosol] | several | - | - | -
rxn10577_c0: Nitrogen exchange, diffusion | N2 [cytosol] => N2 [extracellular space] | several | - | - | -
rxn05315_c0: ZN2t4 | Zn2+ [extracellular space] + H+ [cytosol] + K+ [cytosol] => Zn2+ [cytosol] + H+ [extracellular space] + K+ [extracellular space] | several | - | - | -
rxn05651_c0: sulfate transport in via proton symport | Sulfate [extracellular space] + H+ [extracellular space] => Sulfate [cytosol] + H+ [cytosol] | several | 2.A.53.-.- | - | -
rxn10571_c0: Mg2+-importing ATPase | H2O [cytosol] + ATP [cytosol] + Mg [extracellular space] => ADP [cytosol] + Phosphate [cytosol] + H+ [cytosol] + Mg [cytosol] | several | 3.6.3.2, 7.2.2.m | - | -
rxn05616_c0: magnesium transport in/out via permease (no H+) | Mg [cytosol] <=> Mg [extracellular space] | several | 1.A.35.-.- | corA | -

Genes: JH146_RS01355, JH146_RS04335, JH146_RS01300, JH146_RS01990, JH146_RS01985, JH146_RS01975, JH146_RS01995, JH146_RS01955, JH146_RS02290, JH146_RS02665, JH146_RS01845, corA, JH146_RS04490, JH146_RS03380, JH146_RS06730